Purine salvage in Alloalcanivorax dieselolei B5

Genome GCF_000300005.1 (Gammaproteobacteria); 2 of 5 orthologous groups present.

- XapA, Purine nucleoside phosphorylase (COG0005; EC 2.4.2.1): B5T_RS08970 (WP_014994175.1, 244 aa)
  (1) a purine D-ribonucleoside + phosphate = a purine nucleobase + alpha-D-ribose 1-phosphate. (2) a purine 2'-deoxy-D-ribonucleoside + phosphate = a purine nucleobase + 2-deoxy-alpha-D-ribose 1-phosphate
- HptA, Hypoxanthine-guanine phosphoribosyltransferase (COG0634; EC 2.4.2.8): B5T_RS08965 (WP_014994174.1, 187 aa)
  IMP + diphosphate = hypoxanthine + 5-phospho-alpha-D-ribose 1-diphosphate
Not found in this genome: DeoD (COG0813), Apt (COG0503), Hpt1 (COG2236)
